Organism: Caballeronia arvi. Proteins placed by automatic annotation (unreviewed entries).

Sub-pathway: N(2)-acetyl-L-ornithine from L-glutamate
Step 1 of 4: amino-acid N-acetyltransferase (EC 2.3.1.1). Genes: argA (AWB74_04946, A0A158K4S3)
  L-glutamate + acetyl-CoA = N-acetyl-L-glutamate + CoA + H(+) [RHEA:24292]
Step 1 of 4: amino-acid N-acetyltransferase (EC 2.3.1.1); glutamate N-acetyltransferase (EC 2.3.1.35). Genes: argJ (AWB74_07345, A0A158KXU7)
  L-glutamate + acetyl-CoA = N-acetyl-L-glutamate + CoA + H(+) [RHEA:24292]
  N(2)-acetyl-L-ornithine + L-glutamate = N-acetyl-L-glutamate + L-ornithine [RHEA:15349]
Step 2 of 4: acetylglutamate kinase (EC 2.7.2.8). Genes: argB (AWB74_01806, A0A158HGC2)
  N-acetyl-L-glutamate + ATP = N-acetyl-L-glutamyl 5-phosphate + ADP [RHEA:14629]
Step 3 of 4: N-acetyl-gamma-glutamyl-phosphate reductase (EC 1.2.1.38). Genes: argC (AWB74_07159, A0A158KWG6)
  N-acetyl-L-glutamate 5-semialdehyde + phosphate + NADP(+) = N-acetyl-L-glutamyl 5-phosphate + NADPH + H(+) [RHEA:21588]
Step 4 of 4: acetylornithine transaminase (EC 2.6.1.11). Genes: argD (AWB74_00651, A0A158FIW6), argD (AWB74_03392, A0A158J6C8), argD (AWB74_04848, A0A158K4X9)
  N(2)-acetyl-L-ornithine + 2-oxoglutarate = N-acetyl-L-glutamate 5-semialdehyde + L-glutamate [RHEA:18049]

Sub-pathway: carbamoyl phosphate from bicarbonate
Step 1 of 1: carbamoyl-phosphate synthase (glutamine-hydrolyzing) (EC 6.3.5.5). Genes: carA (AWB74_04561, A0A158JYL9)
  hydrogencarbonate + L-glutamine + 2 ATP + H2O = carbamoyl phosphate + L-glutamate + 2 ADP + phosphate + 2 H(+) [RHEA:18633]
  L-glutamine + H2O = L-glutamate + NH4(+) [RHEA:15889]
Step 1 of 1: carbamoyl-phosphate synthase (glutamine-hydrolyzing) (EC 6.3.5.5); carbamoyl-phosphate synthase (ammonia) (EC 6.3.4.16). Genes: carB (AWB74_04560, A0A158JYH2)
  hydrogencarbonate + L-glutamine + 2 ATP + H2O = carbamoyl phosphate + L-glutamate + 2 ADP + phosphate + 2 H(+) [RHEA:18633]
  hydrogencarbonate + NH4(+) + 2 ATP = carbamoyl phosphate + 2 ADP + phosphate + 2 H(+) [RHEA:18029]

Sub-pathway: L-arginine from L-ornithine and carbamoyl phosphate
Step 1 of 3: ornithine carbamoyltransferase (EC 2.1.3.3). Genes: AWB74_03781 (A0A158JD99)
  carbamoyl phosphate + L-ornithine = L-citrulline + phosphate + H(+) [RHEA:19513]
Step 2 of 3: argininosuccinate synthase (EC 6.3.4.5). Genes: argG (AWB74_03782, A0A158JDQ2)
  L-citrulline + L-aspartate + ATP = 2-(N(omega)-L-arginino)succinate + AMP + diphosphate + H(+) [RHEA:10932]
Step 3 of 3: argininosuccinate lyase (EC 4.3.2.1). Genes: argH (AWB74_00736, A0A158FKF5)
  2-(N(omega)-L-arginino)succinate = fumarate + L-arginine [RHEA:24020]

Pathway: L-arginine biosynthesis (amino-acid biosynthesis) in Caballeronia arvi.
